NAD(+) biosynthesis in Aliiroseovarius sediminilitoris

Class: Cofactor biosynthesis. Proteins placed by automatic annotation (unreviewed entries).

Sub-pathway: iminoaspartate from L-aspartate (oxidase route)
Step 1 of 1: L-aspartate oxidase (EC 1.4.3.16). Genes: SAMN05444851_3179 (A0A1I0R6A1)
  L-aspartate + O2 = iminosuccinate + H2O2 [RHEA:25876]

Sub-pathway: nicotinate D-ribonucleotide from nicotinate
Step 1 of 1: nicotinate phosphoribosyltransferase (EC 6.3.4.21). Genes: pncB (SAMN05444851_0107, A0A1I0MK98)
  5-phospho-alpha-D-ribose 1-diphosphate + nicotinate + ATP + H2O = nicotinate beta-D-ribonucleotide + ADP + phosphate + diphosphate [RHEA:36163]

Sub-pathway: quinolinate from L-kynurenine
Step 2 of 3: kynureninase (EC 3.7.1.3). Genes: kynU (SAMN05444851_2070, A0A1I0PZB8)
  3-hydroxy-L-kynurenine + H2O = 3-hydroxyanthranilate + L-alanine + H(+) [RHEA:25143]
  L-kynurenine + H2O = anthranilate + L-alanine + H(+) [RHEA:16813]

Sub-pathway: quinolinate from iminoaspartate
Step 1 of 1: quinolinate synthase (EC 2.5.1.72). Genes: nadA (SAMN05444851_3180, A0A1I0R6C1)
  iminosuccinate + dihydroxyacetone phosphate = quinolinate + phosphate + 2 H2O + H(+) [RHEA:25888]

Sub-pathway: nicotinate D-ribonucleotide from quinolinate
Step 1 of 1: nicotinate-nucleotide diphosphorylase (carboxylating) (EC 2.4.2.19). Genes: SAMN05444851_3178 (A0A1I0R7M4)
  nicotinate beta-D-ribonucleotide + CO2 + diphosphate = quinolinate + 5-phospho-alpha-D-ribose 1-diphosphate + 2 H(+) [RHEA:12733]

Sub-pathway: deamido-NAD(+) from nicotinate D-ribonucleotide
Step 1 of 1: nicotinate-nucleotide adenylyltransferase (EC 2.7.7.18). Genes: nadD (SAMN05444851_2294, A0A1I0Q7G2)
  nicotinate beta-D-ribonucleotide + ATP + H(+) = deamido-NAD(+) + diphosphate [RHEA:22860]

Sub-pathway: NAD(+) from deamido-NAD(+) (L-Gln route)
Step 1 of 1: NAD(+) synthase (glutamine-hydrolyzing) (EC 6.3.5.1). Genes: nadE (SAMN05444851_2768, A0A1I0QPS1)
  deamido-NAD(+) + L-glutamine + ATP + H2O = L-glutamate + AMP + diphosphate + NAD(+) + H(+) [RHEA:24384]
